A KEGG organism pathway
Organism: Penaeus vannamei (Pacific white shrimp) (Eukaryotes > Animals > other Arthropods > Crustaceans)
Projected from a reference pathway through KEGG orthologs, so not all of it need apply to this organism.

Interactions and regulation (reference wiring, genes placed by orthology)
- Key: -> activation, -| inhibition, => induced expression, =| repressed expression, --- binding, -+- dissociation, ..> indirect effect, -/- lost interaction, ... state change.
- 113807067 [TGFBR1] -> 113821366 [SMAD3]
- ADP -> Lkb1
- Lkb1 -> AMPKalpha/alc; foxo (phosphorylation)
- AMPKalpha/alc -> foxo (phosphorylation)
- AMP -> Lkb1
- Med -> 113821366 [SMAD3]
- 113819710 [JNK]/138860386 [JNK] -> foxo (phosphorylation)
- nmo -| foxo (phosphorylation)
- 113828129 [HOMER] -> Pi3K92E/Pi3K21B/113818252 [PIK3CA_B_D] (indirect effect)
- Pi3K92E/Pi3K21B/113818252 [PIK3CA_B_D] -> Phosphatidylinositol-3,4,5-trisphosphate
- Phosphatidylinositol-3,4,5-trisphosphate -> Pdk1
- Pdk1 -> IKKbeta; Akt; 113825060 [SGK1] (phosphorylation)
- 113825060 [SGK1] -| foxo (phosphorylation)
- Akt -> IKKbeta (phosphorylation)
- Akt -| foxo (phosphorylation)
- IKKbeta -| foxo (phosphorylation)
- IKKbeta -| 113829491 [PTEN]
- 113829491 [PTEN] -| Phosphatidylinositol-3,4,5-trisphosphate (dephosphorylation)
- dco -> foxo (phosphorylation)
- 113815719 [P38] -> foxo (phosphorylation)
- Cdk2 -| foxo (phosphorylation)
- Art1 -> foxo (methylation)
- Usp7 -| foxo
- foxo => 113829902 [CCNB3]; 113814652 [CCND2]/113821812 [CCND2]; polo/SAK/113821461 [PLK2]; Atg12; 113811689 [GABARAP]; Cat; Sod2/113823550 [SOD2]; tefu; 113819349 [pckA]/113824256 [pckA]/113826096 [pckA]; 113800716 [G6PC]/113827164 [G6PC]; 113816481 [KLF2]; 113812504 [FBXO25_32]
- Egfr/113823280 [EGFR] -> drk
- drk -> Sos
- Sos -> Ras85D
- Ras85D -> Raf
- Raf -> Dsor1 (phosphorylation)
- Dsor1 -> rl (phosphorylation)
- rl -| foxo (phosphorylation)

Genes
- 113807067: TGF-beta receptor type-1-like isoform X1 [K04674; EC 2.7.11.30]
- Med (113805492): mothers against decapentaplegic homolog 4 isoform X2 [K04501]
- 113821366: mothers against decapentaplegic homolog 3 [K23605]
- Lkb1 (113805071): serine/threonine-protein kinase stk11 [K07298; EC 2.7.11.1]
- AMPKalpha (113822494): 5'-AMP-activated protein kinase catalytic subunit alpha-2 [K07198; EC 2.7.11.31]
- alc (113828134): 5'-AMP-activated protein kinase subunit beta-1 [K07199]
- nmo (113821042): serine/threonine-protein kinase NLK2 [K04468; EC 2.7.11.24]
- Skp2 (113826054): S-phase kinase-associated protein 2 isoform X1 [K03875]
- 113813833: E3 ubiquitin-protein ligase Mdm2 [K06643; EC 2.3.2.27]
- nej (113808837): CREB-binding protein isoform X1 [K04498; EC 2.3.1.48]
- Sirt1 (113810777): NAD-dependent protein deacetylase sirtuin-1 [K11411; EC 2.3.1.286]
- Usp7 (113820154): ubiquitin carboxyl-terminal hydrolase 7 isoform X1 [K11838; EC 3.4.19.12]
- 113819710: stress-activated protein kinase JNK-like isoform X1 [K04440; EC 2.7.11.24]
- 138860386: stress-activated protein kinase JNK-like isoform X1 [K04440; EC 2.7.11.24]
- Pi3K92E (113812601): phosphatidylinositol 4,5-bisphosphate 3-kinase catalytic subunit delta isoform isoform X1 [K00922; EC 2.7.1.153]
- 113818252: LOW QUALITY PROTEIN: phosphatidylinositol 4,5-bisphosphate 3-kinase catalytic subunit alpha isoform [K00922; EC 2.7.1.153]
- Pi3K21B (113810630): phosphatidylinositol 3-kinase regulatory subunit alpha isoform X1 [K02649]
- Pdk1 (113830594): 3-phosphoinositide-dependent protein kinase 1 [K06276; EC 2.7.11.1]
- IKKbeta (113819389): inhibitor of nuclear factor kappa-B kinase subunit alpha [K04467; EC 2.7.11.10]
- 113829491: phosphatidylinositol 3,4,5-trisphosphate 3-phosphatase and dual-specificity protein phosphatase PTEN isoform X1 [K01110; EC 3.1.3.16, 3.1.3.48, 3.1.3.67]
- Akt (113812859): RAC-alpha serine/threonine-protein kinase isoform X1 [K04456; EC 2.7.11.1]
- 113825060: serine/threonine-protein kinase Sgk3 [K13302; EC 2.7.11.1]
- foxo (113820016): forkhead box protein O isoform X1 [K09408]
- 113828129: homer protein homolog 2 isoform X1 [K15010]
- dco (113817408): casein kinase I isoform X4 [K08960; EC 2.7.11.1]
- 113823280: epidermal growth factor receptor [K04361; EC 2.7.10.1]
- Egfr (113828952): epidermal growth factor receptor isoform X1 [K04361; EC 2.7.10.1]
- drk (113817579): growth factor receptor-bound protein 2 isoform X1 [K04364]
- Sos (113827747): son of sevenless homolog 1 [K03099]
- Ras85D (113821168): ras-like protein [K07827]
- Raf (113814953): raf homolog serine/threonine-protein kinase Raf isoform X1 [K04365; EC 2.7.11.1]
- Dsor1 (113829534): dual specificity mitogen-activated protein kinase kinase 1 isoform X1 [K04368; EC 2.7.12.2]
- rl (113801201): mitogen-activated protein kinase 1 [K04371; EC 2.7.11.24]
- 113815719: mitogen-activated protein kinase 14 isoform X1 [K04441; EC 2.7.11.24]
- Cdk2 (113822976): cyclin-dependent kinase 2 [K02206; EC 2.7.11.22]
- Art1 (113810282): protein arginine N-methyltransferase 1 isoform X1 [K11434; EC 2.1.1.319]
- 113805627: fork head domain transcription factor slp1 [K09385]
- 113829902: G2/mitotic-specific cyclin-B3 isoform X1 [K21771]
- 113814652: G1/S-specific cyclin-D1 [K10151]
- 113821812: G1/S-specific cyclin-D2 [K10151]
- polo (113805011): serine/threonine-protein kinase PLK1 [K06631; EC 2.7.11.21]
- 113821461: serine/threonine-protein kinase PLK1-like [K08861; EC 2.7.11.21]
- SAK (113827645): serine/threonine-protein kinase PLK4 [K08863; EC 2.7.11.21]
- Atg12 (113812019): ubiquitin-like protein ATG12 [K08336]
- 113811689: gamma-aminobutyric acid receptor-associated protein [K08341]
- Cat (113829896): catalase [K03781; EC 1.11.1.6]
- Sod2 (113818229): superoxide dismutase [Mn], mitochondrial-like [K04564; EC 1.15.1.1]
- 113823550: superoxide dismutase [Mn], mitochondrial isoform X1 [K04564; EC 1.15.1.1]
- tefu (113807048): serine-protein kinase ATM isoform X1 [K04728; EC 2.7.11.1]
- 113819349: LOW QUALITY PROTEIN: phosphoenolpyruvate carboxykinase, cytosolic [GTP] [K01596; EC 4.1.1.32]
- 113824256: phosphoenolpyruvate carboxykinase, cytosolic [GTP]-like [K01596; EC 4.1.1.32]
- 113826096: phosphoenolpyruvate carboxykinase, cytosolic [GTP] isoform X3 [K01596; EC 4.1.1.32]
- 113800716: glucose-6-phosphatase catalytic subunit 1 isoform X1 [K01084; EC 3.1.3.9]
- 113827164: glucose-6-phosphatase catalytic subunit 1 [K01084; EC 3.1.3.9]
- 113816481: Krueppel-like factor 2 [K17845]
- 113812504: F-box only protein 32 [K10305]

The pathway described above: FoxO signaling pathway - Penaeus vannamei (Pacific white shrimp)
KEGG pathway pvm04068
Class: Environmental Information Processing > Signal transduction
